NAD biosynthesis in Erwiniaceae bacterium PD-1

Genome GCA_013285385.1 (Gammaproteobacteria); 9 of 9 orthologous groups present.

- NadB, Aspartate oxidase (COG0029; EC 1.4.3.16): PMPD1_3343 (QKJ88266.1, 539 aa)
  L-aspartate + O2 = iminosuccinate + H2O2
- NadA, Quinolinate synthase (COG0379; EC 2.5.1.72): PMPD1_1470 (QKJ86426.1, 353 aa)
  iminosuccinate + dihydroxyacetone phosphate = quinolinate + phosphate + 2 H2O + H(+)
- NadC, Nicotinate-nucleotide pyrophosphorylase (COG0157; EC 2.4.2.19): PMPD1_0884 (QKJ85855.1, 296 aa)
  nicotinate beta-D-ribonucleotide + CO2 + diphosphate = quinolinate + 5-phospho-alpha-D-ribose 1-diphosphate + 2 H(+)
- PncB, Nicotinate phosphoribosyltransferase (COG1488; EC 6.3.4.21): PMPD1_0363 (QKJ85343.1, 496 aa), PMPD1_1676 (QKJ86627.1, 401 aa)
  5-phospho-alpha-D-ribose 1-diphosphate + nicotinate + ATP + H2O = nicotinate beta-D-ribonucleotide + ADP + phosphate + diphosphate
- NadD, Nicotinate mononucleotide adenylyltransferase (COG1057; EC 2.7.7.18): PMPD1_1404 (QKJ86362.1, 217 aa)
  nicotinate beta-D-ribonucleotide + ATP + H(+) = deamido-NAD(+) + diphosphate
- NadE, NAD+ synthase (COG0171; EC 6.3.1.5): PMPD1_2042 (QKJ86990.1, 275 aa)
  deamido-NAD(+) + NH4(+) + ATP = AMP + diphosphate + NAD(+) + H(+)
- NadR, Nicotinamide mononucleotide adenylyltransferase (COG1056; EC 2.7.7.1): PMPD1_0768 (QKJ85740.1, 410 aa)
  beta-nicotinamide D-ribonucleotide + ATP + H(+) = diphosphate + NAD(+)
- PncC, Nicotinamide mononucleotide deamidase (COG1546; EC 3.5.1.42): PMPD1_3440 (QKJ88357.1, 164 aa)
  beta-nicotinamide D-ribonucleotide + H2O = nicotinate beta-D-ribonucleotide + NH4(+)
- NadR3, Ribosylnicotinamide kinase (COG3172; EC 2.7.1.22): PMPD1_0768 (QKJ85740.1, 410 aa)
  beta-nicotinamide D-riboside + ATP = beta-nicotinamide D-ribonucleotide + ADP + H(+)
